Organism: Prasinoderma coloniale
Source: MapMan bin assignment (PLAZA 5.0)

Biosynthesis (2):
PRCOL_00005031, PRCOL_00005550

Degradation (1):
PRCOL_00005926

Regulation of partitioning (2):
PRCOL_00005130 PRCOL_00004422

MapMan bin: Carbohydrate metabolism > sucrose metabolism
Identifier: 3.1
Parent bin: Carbohydrate metabolism
Child terms with annotated genes: Carbohydrate metabolism > sucrose metabolism > biosynthesis (2); Carbohydrate metabolism > sucrose metabolism > degradation (1); Carbohydrate metabolism > sucrose metabolism > regulation of sucrose/starch partitioning (2)
